(R)-pantothenate biosynthesis in Desulfosalsimonas propionicica

Class: Cofactor biosynthesis. Proteins placed by automatic annotation (unreviewed entries).

Sub-pathway: (R)-pantoate from 3-methyl-2-oxobutanoate
Step 1 of 2: 3-methyl-2-oxobutanoate hydroxymethyltransferase (EC 2.1.2.11). Genes: panB (HNR65_002490, A0A7W0CAF3)
  (6R)-5,10-methylene-5,6,7,8-tetrahydrofolate + 3-methyl-2-oxobutanoate + H2O = 2-dehydropantoate + (6S)-5,6,7,8-tetrahydrofolate [RHEA:11824]

Sub-pathway: (R)-pantothenate from (R)-pantoate and beta-alanine
Step 1 of 1: pantoate--beta-alanine ligase (AMP-forming) (EC 6.3.2.1). Genes: panC (HNR65_003210, A0A7W0CBU0)
  (R)-pantoate + beta-alanine + ATP = (R)-pantothenate + AMP + diphosphate + H(+) [RHEA:10912]
